Carbohydrates and related molecules in Pandoraea pnomenusa DSM 16536
Subsystem of EMBL GEMs Pandoraea pnomenusa DSM 16536, a genome-scale metabolic model of Pandoraea pnomenusa DSM 16536. It holds 7 reactions and 5 genes.
The model file names no subsystems; reactions are grouped by the subsystem or pathway that their identifiers have in BiGG, VMH, KEGG or MetaCyc, so a group may be only a fragment of its pathway.

- H2O + NAD+ + Propanal → 2 H+ + NADH + Propionate (n-C3:0) in the cytosol. Aldehyde dehydrogenase  propanal  NAD, encoded by WP_038618247.1.
- H2O + Formamide → Formate + Ammonium in the cytosol. FORAMD (EC 3.5.1.49), encoded by X636_RS16280.
- D Galactarate → H2O + 5 Dehydro 4 deoxy D glucarate in the cytosol. Galactarate dehydratase (EC 4.2.1.42), encoded by garD.
- 5 Dehydro 4 deoxy D glucarate → Pyruvate + 2 Hydroxy 3 oxopropanoate in the cytosol. 5 dehydro 4 deoxyglucarate aldolase (EC 4.1.2.20), no gene assigned.
- (R)-Glycerate + NAD+ ⇌ H+ + NADH + 2 Hydroxy 3 oxopropanoate in the cytosol. 2 hydroxy 3 oxopropionate reductase  NAD (EC 1.1.1, 1.1.1.60), encoded by WP_023595057.1.
- D-Glucarate → H2O + 5 Dehydro 4 deoxy D glucarate in the cytosol. Glucarate dehydratase (EC 4.2.1.40), encoded by WP_023595481.1.
- ATP + 2-Inosose → ADP + Dihydroxyacetone phosphate + 2 H+ + Malonate semialdehyde in the cytosol. Inositol catabolic reactions  lumped, no gene assigned.